UMP biosynthesis via salvage pathway in Gordonibacter pamelaeae

Class: Pyrimidine metabolism. Proteins placed by automatic annotation (unreviewed entries).

Sub-pathway: UMP from uracil
Step 1 of 1: uracil phosphoribosyltransferase (EC 2.4.2.9). Genes: upp (C1877_04565, A0A369M4V3)
  UMP + diphosphate = 5-phospho-alpha-D-ribose 1-diphosphate + uracil [RHEA:13017]
